Organism: Chenopodium quinoa
Source: MapMan bin assignment (MapMan store resource 546)

Genes assigned to this bin (1):
- yp_009380123.1

MapMan bin: Photosynthesis > photophosphorylation > cytochrome b6/f complex > component PetN
Identifier: 1.1.2.8
Parent bin: Photosynthesis > photophosphorylation > cytochrome b6/f complex
